A KEGG organism pathway
Organism: Cloacibacillus porcorum (Prokaryotes > Bacteria > Synergistota > Cloacibacillus)
Projected from a reference pathway through KEGG orthologs, so not all of it need apply to this organism.

[Genes]
BED41_12210: AMP-dependent synthetase [K01897; EC 6.2.1.3]
BED41_15085: AMP-dependent synthetase [K01897; EC 6.2.1.3]
BED41_14265: alanine--glyoxylate aminotransferase [K00830; EC 2.6.1.44, 2.6.1.45, 2.6.1.51]
BED41_03190: isocitrate dehydrogenase [K00031; EC 1.1.1.42]
BED41_01685: hydroxymethylglutaryl-CoA lyase [K01640; EC 4.1.3.4]

The pathway described above: Peroxisome - Cloacibacillus porcorum
KEGG pathway cpor04146
Class: Cellular Processes > Transport and catabolism
